Organism: Pseudalgibacter alginicilyticus HZ22, genome GCF_001310225.1 (Bacteroidota); 12 of 16 orthologous groups of one pathway present.

- GltA, Citrate synthase (COG0372; EC 2.3.3.16): APS56_RS14090 (WP_054729622.1, 428 aa)
  oxaloacetate + acetyl-CoA + H2O = citrate + CoA + H(+)
- AcnA, Aconitase A (COG1048; EC 4.2.1.3): APS56_RS16615 (WP_054731010.1, 756 aa)
  citrate = D-threo-isocitrate
- AcnB, Aconitase B (COG1049; EC 4.2.1.3): APS56_RS16610 (WP_054731007.1, 925 aa)
  citrate = D-threo-isocitrate
- IcdM, Isocitrate dehydrogenase (COG2838; EC 1.1.1.42): APS56_RS00070 (WP_054723612.1, 736 aa)
  D-threo-isocitrate + NADP(+) = 2-oxoglutarate + CO2 + NADPH
- LeuB, Isocitrate dehydrogenase (COG0473; EC 1.1.1.42): APS56_RS01900 (WP_054724252.1, 352 aa), APS56_RS07450 (WP_054726739.1, 372 aa)
  D-threo-isocitrate + NADP(+) = 2-oxoglutarate + CO2 + NADPH
- SucA, 2-oxoglutarate dehydrogenase complex, dehydrogenase (E1) component (COG0567; EC 1.2.4.2): APS56_RS09135 (WP_054727391.1, 914 aa)
  N(6)-[(R)-lipoyl]-L-lysyl-[protein] + 2-oxoglutarate + H(+) = N(6)-[(R)-S(8)-succinyldihydrolipoyl]-L-lysyl-[protein] + CO2
- SucD, Succinyl-CoA synthetase, alpha subunit (COG0074; EC 6.2.1.5): APS56_RS02010 (WP_054724297.1, 290 aa)
  succinate + ATP + CoA = succinyl-CoA + ADP + phosphate
- SucC, Succinyl-CoA synthetase, beta subunit (COG0045; EC 6.2.1.5): APS56_RS04270 (WP_054725083.1, 396 aa)
  succinate + ATP + CoA = succinyl-CoA + ADP + phosphate
- SdhA, Succinate dehydrogenase, flavoprotein subunit (COG1053; EC 1.3.5.1): APS56_RS11740 (WP_054728325.1, 670 aa)
  a quinone + succinate = fumarate + a quinol
- SdhB/FrdB, Succinate dehydrogenase, Fe-S protein subunit (COG0479; EC 1.3.5.1): APS56_RS11735 (WP_054731368.1, 247 aa)
  a quinone + succinate = fumarate + a quinol
- FumC, Fumarase hydratase, class II (COG0114; EC 4.2.1.2): APS56_RS16135 (WP_054730778.1, 465 aa)
  (S)-malate = fumarate + H2O
- Mdh, Malate dehydrogenase (COG0039; EC 1.1.1.37): APS56_RS13830 (WP_054729479.1, 308 aa)
  (S)-malate + NAD(+) = oxaloacetate + NADH + H(+)
Not found in this genome: Icd (COG0538), TtdA (COG1951), FumA (COG1838), AllD (COG2055)

Pathway or system: TCA cycle.
